Pyruvate oxidation in Robiginitalea biformata HTCC2501

Genome GCF_000024125.1 (Bacteroidota); 3 of 10 orthologous groups present.

- AcoB, Pyruvate/2-oxoglutarate/acetoin dehydrogenase complex, dehydrogenase (E1) component, beta subunit (COG0022; EC 1.2.4.1): RB2501_RS10895 (WP_015754871.1, 803 aa), RB2501_RS11045 (WP_238528121.1, 647 aa), RB2501_RS15545 (WP_041327942.1, 325 aa)
  N(6)-[(R)-lipoyl]-L-lysyl-[protein] + pyruvate + H(+) = N(6)-[(R)-S(8)-acetyldihydrolipoyl]-L-lysyl-[protein] + CO2
- AceF, Pyruvate/2-oxoglutarate dehydrogenase complex, dihydrolipoamide acyltransferase (E2) component (COG0508; EC 2.3.1.12): RB2501_RS00595 (WP_012813703.1, 430 aa), RB2501_RS06220 (WP_015753912.1, 572 aa), RB2501_RS14280 (WP_015755572.1, 476 aa)
  N(6)-[(R)-dihydrolipoyl]-L-lysyl-[protein] + acetyl-CoA = N(6)-[(R)-S(8)-acetyldihydrolipoyl]-L-lysyl-[protein] + CoA
- AcoA, TPP-dependent pyruvate or acetoin dehydrogenase subunit alpha (COG1071; EC 1.2.4.1): RB2501_RS06215 (WP_041327555.1, 332 aa), RB2501_RS10895 (WP_015754871.1, 803 aa), RB2501_RS11045 (WP_238528121.1, 647 aa)
  N(6)-[(R)-lipoyl]-L-lysyl-[protein] + pyruvate + H(+) = N(6)-[(R)-S(8)-acetyldihydrolipoyl]-L-lysyl-[protein] + CO2
Not found in this genome: PorA (COG0674), PorB (COG1013), PorG (COG1014), PorD (COG1144), PflD (COG1882), AceE (COG2609), PDC1 (COG3961)
